Bacillus cytotoxicus SM2.8
==========================

Carbohydrate-active enzymes of this genome, by CAZy family (locus or protein name [GenBank protein]).
Taxonomy ID: 580165
Lineage: cellular organisms; Bacteria; Bacillati; Bacillota; Bacilli; Caryophanales; Bacillaceae; Bacillus; Bacillus cereus group
Glycoside Hydrolases (GH) in 20 proteins; GlycosylTransferases (GT) in 42 proteins; Carbohydrate Esterases (CE) in 10 proteins; Auxiliary Activitys (AA) in 2 proteins; Carbohydrate-Binding Modules (CBM) in 12 proteins

GH1 (1): JC774_21110 (AscB) [QTR86947.1]
GH3 (1): JC774_21240 [QTR86967.1]
GH4 (1): JC774_05025 (CelF) [QTR87889.1]
GH13 (2): JC774_01625 [QTR87332.1]; JC774_20305 [QTR89184.1]
GH18+CBM2 (1): JC774_01530 [QTR87315.1]
GH23 (1): JC774_17850 [QTR86353.1]
GH25 (3): JC774_13405 [QTR85590.1]; JC774_15945 [QTR86015.1]; JC774_20720 [QTR86875.1]
GH39 (1): JC774_21245 [QTR86968.1]
GH73 (2): JC774_17565 [QTR86303.1]; JC774_07025 [QTR89055.1]
GH126 (1): JC774_04995 [QTR87883.1]
GH170 (2): JC774_21660 [QTR87037.1]; JC774_21770 [QTR87058.1]
GT1 (3): JC774_16730 [QTR86155.1]; JC774_01510 [QTR87311.1]; JC774_16725 [QTR86154.1]
GT2 (11): JC774_19180 [QTR86602.1]; JC774_17870 [QTR86357.1]; JC774_20040 [QTR86750.1]; JC774_20020 [QTR89182.1]; JC774_11135 [QTR89094.1]; JC774_04080 [QTR87716.1]; JC774_16245 [QTR89145.1]; JC774_04065 [QTR87713.1]; JC774_04930 [QTR89041.1]; JC774_07400 [QTR89057.1]; JC774_04050 [QTR87710.1]
GT2+GT2 (3): JC774_15270 [QTR85900.1]; JC774_15520 [QTR85939.1]; JC774_15265 [QTR85899.1]
GT4 (8): JC774_17860 [QTR86355.1]; JC774_18375 (BshA) [QTR86452.1]; JC774_17865 [QTR86356.1]; JC774_14195 [QTR85714.1]; JC774_14215 [QTR85718.1]; JC774_16970 (fragment) [QTR86195.1]; JC774_04115 [QTR87722.1]; JC774_04785 [QTR87845.1]
GT5 (1): JC774_06760 (GlgA) [QTR88179.1]
GT26 (1): JC774_04120 [QTR87723.1]
GT28 (3): JC774_11355 (MurG) [QTR85225.1]; JC774_01270 [QTR87267.1]; JC774_16000 [QTR86026.1]
GT35 (1): JC774_06765 [QTR88180.1]
GT51 (6): JC774_18310 [QTR86439.1]; JC774_20570 [QTR86850.1]; JC774_18770 [QTR86525.1]; JC774_15940 [QTR86014.1]; JC774_01015 [QTR87236.1]; JC774_04300 [QTR87757.1]
GT102 (1): JC774_16240 [QTR86068.1]
GT119 (4): JC774_11350 (SpovE) [QTR89098.1]; JC774_10875 [QTR88937.1]; JC774_09880 [QTR88749.1]; JC774_20085 [QTR86759.1]
CE4 (8): JC774_14545 [QTR85778.1]; JC774_02860 (PdaB) [QTR87515.1]; JC774_12805 [QTR85481.1]; JC774_01345 (PdaA) [QTR87280.1]; JC774_17140 [QTR86224.1]; JC774_11865 [QTR85322.1]; JC774_10630 [QTR88890.1]; JC774_05045 [QTR87893.1]
CE9 (1): JC774_10385 (NagA) [QTR89079.1]
CE14 (1): JC774_18380 (Bshb1) [QTR86453.1]
AA10 (1): JC774_14885 [QTR85833.1]
AA10+CBM5 (1): JC774_13465 [QTR85602.1]
CBM34+GH13 (1): JC774_10565 [QTR88877.1]
CBM50 (4): JC774_18620 [QTR86497.1]; JC774_18655 [QTR86503.1]; JC774_08590 (SafA) [QTR88509.1]; JC774_08415 (SpoviD) [QTR88477.1]
CBM50+CBM50 (1): JC774_15420 [QTR85924.1]
CBM50+CBM50+GH18 (1): JC774_12855 [QTR85491.1]
CBM68+CBM48+GH13 (1): JC774_07465 (PulA) [QTR88303.1]
CBMnc+GH13 (1): JC774_06745 (GlgB) [QTR88176.1]